Organism: Bacillus tequilensis. Proteins placed by automatic annotation (unreviewed entries).

Other members. Genes: G4P54_15140 (A0A6H0WKE9), acuA (G4P54_15130, A0A6H0WKH4)

Pathway: acetoin degradation (ketone degradation) in Bacillus tequilensis.
